Regulon: gene30667-v1.0-hybrid targets
Species: Fragaria vesca
Database: PlantRegMap
Method: promoter scan with the factor's binding motif, no further support

Genes with the motif in their promoter (266):
gene00273-v1.0-hybrid gene00288-v1.0-hybrid gene00362-v1.0-hybrid gene00363-v1.0-hybrid gene00374-v1.0-hybrid gene00578-v1.0-hybrid gene00969-v1.0-hybrid gene01088-v1.0-hybrid gene01223-v1.0-hybrid gene01224-v1.0-hybrid gene01269-v1.0-hybrid gene01320-v1.0-hybrid gene01347-v1.0-hybrid gene01433-v1.0-hybrid gene01590-v1.0-hybrid gene01689-v1.0-hybrid gene01720-v1.0-hybrid gene01903-v1.0-hybrid gene02052-v1.0-hybrid gene02355-v1.0-hybrid gene02574-v1.0-hybrid gene02599-v1.0-hybrid gene03061-v1.0-hybrid gene03062-v1.0-hybrid gene03090-v1.0-hybrid
gene03187-v1.0-hybrid gene03266-v1.0-hybrid gene03311-v1.0-hybrid gene03716-v1.0-hybrid gene03949-v1.0-hybrid gene04235-v1.0-hybrid gene04384-v1.0-hybrid gene04538-v1.0-hybrid gene04572-v1.0-hybrid gene04961-v1.0-hybrid gene05322-v1.0-hybrid gene05329-v1.0-hybrid gene05472-v1.0-hybrid gene05677-v1.0-hybrid gene05790-v1.0-hybrid gene05831-v1.0-hybrid gene05855-v1.0-hybrid gene05889-v1.0-hybrid gene06034-v1.0-hybrid gene06040-v1.0-hybrid gene06041-v1.0-hybrid gene06063-v1.0-hybrid gene06290-v1.0-hybrid gene06410-v1.0-hybrid gene06669-v1.0-hybrid
gene06670-v1.0-hybrid gene06852-v1.0-hybrid gene06895-v1.0-hybrid gene07057-v1.0-hybrid gene07413-v1.0-hybrid gene07414-v1.0-hybrid gene07437-v1.0-hybrid gene07438-v1.0-hybrid gene07513-v1.0-hybrid gene07672-v1.0-hybrid gene07795-v1.0-hybrid gene07824-v1.0-hybrid gene07871-v1.0-hybrid gene08216-v1.0-hybrid gene08297-v1.0-hybrid gene08385-v1.0-hybrid gene08654-v1.0-hybrid gene08655-v1.0-hybrid gene08720-v1.0-hybrid gene08871-v1.0-hybrid gene09089-v1.0-hybrid gene09135-v1.0-hybrid gene09184-v1.0-hybrid gene09522-v1.0-hybrid gene09781-v1.0-hybrid
gene10037-v1.0-hybrid gene10044-v1.0-hybrid gene10101-v1.0-hybrid gene10312-v1.0-hybrid gene10592-v1.0-hybrid gene10631-v1.0-hybrid gene10635-v1.0-hybrid gene10732-v1.0-hybrid gene10778-v1.0-hybrid gene10900-v1.0-hybrid gene11021-v1.0-hybrid gene11113-v1.0-hybrid gene11129-v1.0-hybrid gene11677-v1.0-hybrid gene11823-v1.0-hybrid gene11865-v1.0-hybrid gene12011-v1.0-hybrid gene12109-v1.0-hybrid gene12149-v1.0-hybrid gene12246-v1.0-hybrid gene12274-v1.0-hybrid gene12284-v1.0-hybrid gene12359-v1.0-hybrid gene12360-v1.0-hybrid gene12364-v1.0-hybrid
gene12369-v1.0-hybrid gene12603-v1.0-hybrid gene12844-v1.0-hybrid gene12887-v1.0-hybrid gene12986-v1.0-hybrid gene13067-v1.0-hybrid gene13098-v1.0-hybrid gene13213-v1.0-hybrid gene13323-v1.0-hybrid gene13581-v1.0-hybrid gene13588-v1.0-hybrid gene13648-v1.0-hybrid gene13663-v1.0-hybrid gene13781-v1.0-hybrid gene13793-v1.0-hybrid gene13807-v1.0-hybrid gene13853-v1.0-hybrid gene13905-v1.0-hybrid gene14193-v1.0-hybrid gene14288-v1.0-hybrid gene14377-v1.0-hybrid gene14378-v1.0-hybrid gene14469-v1.0-hybrid gene14706-v1.0-hybrid gene14846-v1.0-hybrid
gene14916-v1.0-hybrid gene15422-v1.0-hybrid gene15523-v1.0-hybrid gene15559-v1.0-hybrid gene15567-v1.0-hybrid gene15669-v1.0-hybrid gene15770-v1.0-hybrid gene15917-v1.0-hybrid gene15960-v1.0-hybrid gene16555-v1.0-hybrid gene16813-v1.0-hybrid gene16945-v1.0-hybrid gene17343-v1.0-hybrid gene17351-v1.0-hybrid gene17352-v1.0-hybrid gene17610-v1.0-hybrid gene17638-v1.0-hybrid gene17672-v1.0-hybrid gene17790-v1.0-hybrid gene17832-v1.0-hybrid gene17923-v1.0-hybrid gene18023-v1.0-hybrid gene18159-v1.0-hybrid gene18160-v1.0-hybrid gene18728-v1.0-hybrid
gene18912-v1.0-hybrid gene18946-v1.0-hybrid gene19073-v1.0-hybrid gene19074-v1.0-hybrid gene19255-v1.0-hybrid gene19313-v1.0-hybrid gene19509-v1.0-hybrid gene19640-v1.0-hybrid gene19755-v1.0-hybrid gene19818-v1.0-hybrid gene19878-v1.0-hybrid gene19882-v1.0-hybrid gene19942-v1.0-hybrid gene19989-v1.0-hybrid gene20095-v1.0-hybrid gene20187-v1.0-hybrid gene20230-v1.0-hybrid gene20381-v1.0-hybrid gene20754-v1.0-hybrid gene20846-v1.0-hybrid gene21022-v1.0-hybrid gene21189-v1.0-hybrid gene21219-v1.0-hybrid gene21411-v1.0-hybrid gene21412-v1.0-hybrid
gene22019-v1.0-hybrid gene22165-v1.0-hybrid gene22167-v1.0-hybrid gene22207-v1.0-hybrid gene22208-v1.0-hybrid gene22302-v1.0-hybrid gene22346-v1.0-hybrid gene22361-v1.0-hybrid gene22466-v1.0-hybrid gene22592-v1.0-hybrid gene22607-v1.0-hybrid gene22665-v1.0-hybrid gene22666-v1.0-hybrid gene23144-v1.0-hybrid gene23340-v1.0-hybrid gene23461-v1.0-hybrid gene23813-v1.0-hybrid gene23868-v1.0-hybrid gene24024-v1.0-hybrid gene24118-v1.0-hybrid gene24219-v1.0-hybrid gene24685-v1.0-hybrid gene24834-v1.0-hybrid gene25004-v1.0-hybrid gene25039-v1.0-hybrid
gene25231-v1.0-hybrid gene25478-v1.0-hybrid gene25638-v1.0-hybrid gene25660-v1.0-hybrid gene26059-v1.0-hybrid gene26282-v1.0-hybrid gene26354-v1.0-hybrid gene26357-v1.0-hybrid gene26461-v1.0-hybrid gene26518-v1.0-hybrid gene26554-v1.0-hybrid gene26578-v1.0-hybrid gene26624-v1.0-hybrid gene27095-v1.0-hybrid gene27342-v1.0-hybrid gene27347-v1.0-hybrid gene27348-v1.0-hybrid gene27579-v1.0-hybrid gene27666-v1.0-hybrid gene27688-v1.0-hybrid gene27758-v1.0-hybrid gene27877-v1.0-hybrid gene27889-v1.0-hybrid gene27999-v1.0-hybrid gene28059-v1.0-hybrid
gene28178-v1.0-hybrid gene28249-v1.0-hybrid gene28253-v1.0-hybrid gene29061-v1.0-hybrid gene29159-v1.0-hybrid gene29168-v1.0-hybrid gene29268-v1.0-hybrid gene29536-v1.0-hybrid gene29624-v1.0-hybrid gene29701-v1.0-hybrid gene29702-v1.0-hybrid gene29726-v1.0-hybrid gene29925-v1.0-hybrid gene29996-v1.0-hybrid gene30000-v1.0-hybrid gene30040-v1.0-hybrid gene30052-v1.0-hybrid gene30325-v1.0-hybrid gene30603-v1.0-hybrid gene30604-v1.0-hybrid gene30645-v1.0-hybrid gene30648-v1.0-hybrid gene30856-v1.0-hybrid gene31110-v1.0-hybrid gene31181-v1.0-hybrid
gene31364-v1.0-hybrid gene31482-v1.0-hybrid gene31685-v1.0-hybrid gene31776-v1.0-hybrid gene32045-v1.0-hybrid gene32151-v1.0-hybrid gene32187-v1.0-hybrid gene32619-v1.0-hybrid gene32697-v1.0-hybrid gene34163-v1.0-hybrid gene34171-v1.0-hybrid gene34296-v1.0-hybrid gene34458-v1.0-hybrid gene34838-v1.0-hybrid gene34869-v1.0-hybrid gene35079-v1.0-hybrid
